Multi-process regulation > G-protein-dependent signalling > heterotrimeric G-protein complex > canonical component alpha (GPA)
Malus domestica, MapMan bin assignment (PLAZA 5.0)

Identifier: 27.9.2.1
Parent bin: Multi-process regulation > G-protein-dependent signalling > heterotrimeric G-protein complex

Genes assigned to this bin (2):
- MD08G1073000
- MD15G1048800
